One subsystem of AGORA2 Bacillus velezensis AS433, a genome-scale metabolic model of Bacillus velezensis AS433, version 2.01: 11 reactions and 12 genes.

- D-ribulose 5-phosphate(2-) → 3,4-dihydroxy-2-butanone 4-phosphate + Formate + H+ in the cytosol. 3,4-Dihydroxy-2-butanone-4-phosphate synthase (EC 4.1.99.12), encoded by Bacillus_velezensis_AS433__.RAST.CDS.2289 and Bacillus_velezensis_AS433__.RAST.CDS.2289.
- 4-(1-D-Ribitylamino)-5-aminouracil + 3,4-dihydroxy-2-butanone 4-phosphate → 6,7-Dimethyl-8-(1-D-ribityl)lumazine + 2 H2O + phosphate in the cytosol. riboflavin synthase (EC 2.5.1.9), encoded by Bacillus_velezensis_AS433__.RAST.CDS.2288.
- 2 6,7-Dimethyl-8-(1-D-ribityl)lumazine → 4-(1-D-Ribitylamino)-5-aminouracil + Riboflavin in the cytosol. riboflavin synthase (EC 2.5.1.9), encoded by Bacillus_velezensis_AS433__.RAST.CDS.2290.
- ATP + Riboflavin → ADP + FMN + H+ in the cytosol. Riboflavin Kinase (EC 2.7.1.26), encoded by Bacillus_velezensis_AS433__.RAST.CDS.1755 and Bacillus_velezensis_AS433__.RAST.CDS.1755.
- ATP + FMN + H+ → FAD + Diphosphate in the cytosol. FMN Adenylyltransferase (EC 2.7.7.2), encoded by Bacillus_velezensis_AS433__.RAST.CDS.1755 and Bacillus_velezensis_AS433__.RAST.CDS.1755.
- 4 Fe2+ + 4 H+ + O2 → 4 Fe3+ + 2 H2O in the cytosol. Ferroxidase (EC 1.16.3.1), encoded by Bacillus_velezensis_AS433__.RAST.CDS.2950 or Bacillus_velezensis_AS433__.RAST.CDS.3180.
- GTP + 3 H2O → 2,5-Diamino-6-hydroxy-4-(5-phosphoribosylamino)-pyrimidine + Formate + 2 H+ + Diphosphate in the cytosol. GTP cyclohydrolase II (EC 3.5.4.25), encoded by Bacillus_velezensis_AS433__.RAST.CDS.2289.
- 2,5-Diamino-6-hydroxy-4-(5-phosphoribosylamino)-pyrimidine + H2O + H+ → 5-Amino-6-(5-phosphoribosylamino)uracil + Ammonium in the cytosol. diaminohydroxyphosphoribosylaminopyrimidine deaminase (EC 3.5.4.26), encoded by Bacillus_velezensis_AS433__.RAST.CDS.2291 and Bacillus_velezensis_AS433__.RAST.CDS.2291.
- 5-Amino-6-(5-phosphoribosylamino)uracil + H+ + NADPH → 5-Amino-6-(5-phosphoribitylamino)uracil + NADP+ in the cytosol. 5-amino-6-(5-phosphoribosylamino)uracil reductase (EC 1.1.1.193), encoded by Bacillus_velezensis_AS433__.RAST.CDS.2291.
- ATP + GTP → AMP + Guanosine 3-diphosphate 5-triphosphate + H+ in the cytosol. GTP diphosphokinase (EC 2.7.6.5), encoded by Bacillus_velezensis_AS433__.RAST.CDS.2642 or (Bacillus_velezensis_AS433__.RAST.CDS.3775 or Bacillus_velezensis_AS433__.RAST.CDS.1167).
- H2O + NMN → phosphate + N-Ribosylnicotinamide in the cytosol. 5-Nucleotidase (dTMP) (EC 3.1.3.35, 3.1.3.5, 3.1.3.89), encoded by Bacillus_velezensis_AS433__.RAST.CDS.933 or Bacillus_velezensis_AS433__.RAST.CDS.798.

Subsystem: Vitamin B2 metabolism